# Sulfur metabolism - Gossypium arboreum (tree cotton)
KEGG pathway gab00920
Organism: Gossypium arboreum (tree cotton) (Eukaryotes > Plants > Eudicots > Mallow family)
Genes are placed on KEGG's reference pathway by orthology. The organism may not use every step.
Class: Metabolism > Energy metabolism

Sulfur is an essential element for life and the metabolism of organic sulfur compounds plays an important role in the global sulfur cycle. Sulfur occurs in various oxidation states ranging from +6 in sulfate to -2 in sulfide (H2S). Sulfate reduction can occur in both an energy consuming assimilatory pathway and an energy producing dissimilatory pathway. The assimilatory pathway, which is found in a wide range of organisms, produces reduced sulfur compounds for the biosynthesis of S-containing amino acids and does not lead to direct excretion of sulfide. In the dissimilatory pathway, which is restricted to obligatory anaerobic bacterial and archaeal lineages, sulfate (or sulfur) is the terminal electron acceptor of the respiratory chain producing large quantities of inorganic sulfide. Both pathways start from the activation of sulfate by reaction with ATP to form adenylyl sulfate (APS). In the assimilatory pathway APS is converted to 3'-phosphoadenylyl sulfate (PAPS) and then reduced to sulfite, and sulfite is further reduced to sulfide by the assimilatory sulfite reductase. In the dissimilatory pathway APS is directly reduced to sulfite, and sulfite is further reduced to sulfide by the dissimilatory sulfite reductase. The capacity for oxidation of sulfur is quite widespread among bacteria and archaea, comprising phototrophs and chemolithoautotrophs. The SOX (sulfur-oxidation) system is a well-known sulfur oxidation pathway and is found in both photosynthetic and non-photosynthetic sulfur-oxidizing bacteria. Green sulfur bacteria and purple sulfur bacteria carry out anoxygenic photosynthesis with reduced sulfur compounds such as sulfide and elemental sulfur, as well as thiosulfate (in some species with the SOX system), as the electron donor for photoautotrophic growth. In some chemolithoautotrophic sulfur oxidizers (such as Thiobacillus denitrificans), it has been suggested that dissimilatory sulfur reduction enzymes operate in the reverse direction, forming a sulfur oxidation pathway from sulfite to APS and then to sulfate.

## Assimilatory sulfate reduction, plants, sulfate => H2S (module M00987, complete in this genome)
(1) Sulfate <=> Adenylyl sulfate. ATP + Sulfate <=> Diphosphate + Adenylyl sulfate (R00529, EC 2.7.7.4). Catalysed by 3'-phosphoadenosine 5'-phosphosulfate synthase: 108474573, 108489957, 108486607.
(2) Adenylyl sulfate => Sulfite. AMP + Sulfite + Glutathione disulfide <=> Adenylyl sulfate + 2 Glutathione (R05717, EC 1.8.4.9). Catalysed by adenylyl-sulfate reductase (glutathione): 108486674, 108452964.
(3) Sulfite <=> Hydrogen sulfide. Hydrogen sulfide + 6 Oxidized ferredoxin + 3 H2O <=> Sulfite + 6 Reduced ferredoxin + 6 H+ (R00859, EC 1.8.7.1). Catalysed by sulfite reductase (ferredoxin): 108453588, 108450396.

## Cysteine biosynthesis, serine => cysteine (module M00021, complete in this genome)
(1) L-Serine => O-Acetyl-L-serine. L-Serine + Acetyl-CoA <=> O-Acetyl-L-serine + CoA (R00586, EC 2.3.1.30). Catalysed by serine O-acetyltransferase: 108483295, 108483085, 108461842, 108463761.
(2) O-Acetyl-L-serine + Hydrogen sulfide => L-Cysteine. O-Acetyl-L-serine + Hydrogen sulfide <=> L-Cysteine + Acetate (R00897, EC 2.5.1.47). Catalysed by cysteine synthase: 108489559, 108470187, 108461273, 108453999, 108456754, 108463981, 108464016; L-3-cyanoalanine synthase/ cysteine synthase: 108473707, 108473708.

## Further reactions
- Adenylyl sulfate => 3'-Phosphoadenylyl sulfate. ATP + Adenylyl sulfate <=> ADP + 3'-Phosphoadenylyl sulfate (R00509, EC 2.7.1.25). Catalysed by adenylylsulfate kinase: 108473217, 108470928, 108477102, 108467835, 108461303; 3'-phosphoadenosine 5'-phosphosulfate synthase: 108474573, 108489957, 108486607.
- Sulfate <=> Adenylyl sulfate. ADP + Sulfate <=> Orthophosphate + Adenylyl sulfate (R00530, EC 2.7.7.5). Catalysed by sulfate adenylyltransferase (ADP) / adenylylsulfatase: 108468127.
- Adenylyl sulfate => Sulfate. Adenylyl sulfate + H2O <=> AMP + Sulfate (R00531, EC 3.6.2.1). Catalysed by sulfate adenylyltransferase (ADP) / adenylylsulfatase: 108468127.
- 3'-Phosphoadenylyl sulfate => Adenylyl sulfate. 3'-Phosphoadenylyl sulfate + H2O <=> Adenylyl sulfate + Orthophosphate (R00508, EC 3.1.3.7). Catalysed by 3'(2'), 5'-bisphosphate nucleotidase: 108480737, 108485973, 108489421, 108452018; 3'(2'), 5'-bisphosphate nucleotidase / inositol polyphosphate 1-phosphatase: 108489423, 108454499, 108454552, 108466233.
- Sulfite => Sulfate. Sulfite + Oxygen + H2O <=> Sulfate + Hydrogen peroxide (R00533, EC 1.8.3.1). Catalysed by sulfite oxidase: 108454080, 108452418.
- O-Succinyl-L-homoserine + Hydrogen sulfide => Succinate + L-Homocysteine. O-Succinyl-L-homoserine + Hydrogen sulfide <=> L-Homocysteine + Succinate (R01288, EC 2.5.1.48). Catalysed by cystathionine gamma-synthase: 108487576, 108460914.
- S-Sulfanylglutathione => Sulfite. S-Sulfanylglutathione + Oxygen + H2O <=> Glutathione + Sulfite (R08678, EC 1.13.11.18). Catalysed by sulfur dioxygenase: 108480258.
- Methanethiol => Hydrogen sulfide. Methanethiol + Oxygen + H2O <=> Hydrogen sulfide + Formaldehyde + Hydrogen peroxide (R01851, EC 1.8.3.4). Catalysed by methanethiol oxidase: 108475362, 108475363, 108476370, 108487010, 108474869, 108475721, 108465787.
- Thiosulfate => Sulfite. Thiosulfate + Cyanide ion <=> Sulfite + Thiocyanate (R01931, EC 2.8.1.1). Catalysed by thiosulfate/3-mercaptopyruvate sulfurtransferase: 108464183.

## Compounds on the reference map, across all species
Acetate; Succinate; 3'-Phosphoadenylyl sulfate; Adenosine 3',5'-bisphosphate; Sulfate; L-Serine; Acetaldehyde; Sulfur; Sulfite; L-Cysteine; L-Homocysteine; Adenylyl sulfate; Taurine; L-Homoserine; Hydrogen sulfide; Thiosulfate; Methanethiol; Dimethyl sulfide; O-Acetyl-L-serine; O-Succinyl-L-homoserine; Trithionate; Tetrathionate; 2-(Methylthio)ethanesulfonate; S,S-Dimethyl-beta-propiothetin; 3-(Methylthio)propanoate; Dimethyl sulfone; Dimethyl sulfoxide; Methanesulfonic acid; Alkanesulfonate; S-Sulfanylglutathione; Polysulfide; 3-(Methylthio)propanoyl-CoA; 3-(Methylthio)acryloyl-CoA; Protein-trisulfide

## Modules complete in this genome
- Cysteine biosynthesis, serine => cysteine (M00021)
- Assimilatory sulfate reduction, plants, sulfate => H2S (M00987)

## Related pathways
- Glycine, serine and threonine metabolism; Cysteine and methionine metabolism
